Angiofibroma
Mus musculus, Rat Genome Database disease ontology annotations

A benign neoplasm of fibrous tissue in which there are numerous small and large, frequently dilated, vascular channels. (Stedman, 25th ed)

Identifier: DOID:9000915
Synonyms: Angiofibromas
Parent terms: is a Vascular Tissue Neoplasms
Evidence codes: ISO sequence orthology

Genes annotated directly (5):
- Flcn (folliculin): ISO from ClinVar PMID:12204536
- Men1 (multiple endocrine neoplasia 1): ISO from ClinVar
- Tsc2 (TSC complex subunit 2): ISO from ClinVar PMID:18414213
- Ctnnb1 (catenin beta 1): ISO from ClinVar PMID:11943721
- Tsc1 (TSC complex subunit 1): ISO from ClinVar PMID:25741868
